Organism: Miscanthus sinensis
Source: MapMan bin assignment (PLAZA 5.0)

Genes assigned to this bin (2):
- Misin14G118800
- Misin15G141100

MapMan bin: Vesicle trafficking > post-Golgi trafficking > vesicle tethering > TRAPP-II complex-specific components > component TRS130/CLUB
Identifier: 22.3.4.6.2
Parent bin: Vesicle trafficking > post-Golgi trafficking > vesicle tethering > TRAPP-II complex-specific components
